A KEGG organism pathway
Organism: Bubalus bubalis (water buffalo) (Eukaryotes > Animals > Mammals > Artiodactyla)
Genes are placed on KEGG's reference pathway by orthology. The organism may not use every step.

## Interactions and regulation (reference wiring, genes placed by orthology)
* CASP3 activates XKR8 group (XKR8, XKR9, XKR7, XKR6, XKR4).
* CASP3 inhibits ATP8A1 group (ATP8A1, ATP8A2, ATP11B, ATP11A, ATP11C, 102412116 [DRS2]).
* XKR8 group binds BSG.
* XKR8 group changes state to Phosphatidylserine.
* Phosphatidylserine binds MFGE8, GAS6, PROS1, ADGRB1, 102398120 [TIMD4] group (102398120 [TIMD4], 112586847 [HAVCR1], 112586846 [HAVCR2], 112586848 [HAVCR2]), AGER and STAB1/STAB2.
* MFGE8 binds ITGAV.
* ITGAV binds ITGB3/ITGB5.
* ITGB3/ITGB5 binds PTK2.
* PTK2 phosphorylates BCAR1.
* BCAR1 binds CRKL/CRK.
* CRKL/CRK activates DOCK1 by binding.
* DOCK1 activates RAC1.
* RAC1 activates ABCA1.
* GAS6 binds MERTK, AXL and TYRO3.
* MERTK indirectly activates MAPK1/MAPK3.
* MAPK1/MAPK3 indirectly induces expression of PTGS2 and ATP2A3/ATP2A1/ATP2A2.
* PTGS2 indirectly activates Prostaglandin E2.
* Prostaglandin E2 activates PTGER2/PTGER4.
* PTGER2/PTGER4 indirectly activates CREB1.
* CREB1 induces expression of TGFB1.
* ATP2A3/ATP2A1/ATP2A2 indirectly inhibits CAMK2G group (CAMK2G, CAMK2B, CAMK2A, CAMK2D).
* CAMK2G group phosphorylates MAPK14/MAPK13/MAPK12.
* MAPK14/MAPK13/MAPK12 phosphorylates MAPKAPK2.
* MAPKAPK2 changes state to ALOX5 (phosphorylation).
* AXL binds ELMO1.
* ELMO1 binds DOCK1.
* TYRO3 binds ELMO1.
* PROS1 binds MERTK and TYRO3.
* ADGRB1 binds ELMO1.
* 102398120 [TIMD4] group activates RAC1.
* AGER binds RAC1.
* STAB1/STAB2 binds GULP1.
* GULP1 activates RAC1.
* ATP8A1 group binds CDC50B/CDC50A/102394148 [TMEM30].
* ATP8A1 group changes state to Phosphatidylserine.
* ATP binds P2RY2/P2RY6/P2RY12.
* UTP binds P2RY2/P2RY6/P2RY12.
* Sphingosine 1-phosphate binds S1PR1.
* S1PR1 activates NFATC2 group (NFATC2, NFATC1, NFATC3, NFATC4).
* NFATC2 group induces expression of HIF1A/ARNT.
* HIF1A/ARNT induces expression of EPO.
* EPO binds EPOR.
* EPOR activates JAK2.
* JAK2 phosphorylates MAPK1/MAPK3.
* MAPK1/MAPK3 activates CEBPB.
* CX3CL1 binds CX3CR1.
* CX3CR1 indirectly induces expression of MERTK.
* THBS1 binds CD36/102394843 [CD36].
* CD36/102394843 [CD36] indirectly activates MAP2K1/MAP2K2.
* MAP2K1/MAP2K2 phosphorylates MAPK1/MAPK3.
* ANO6 group (ANO6, ANO3, ANO4, ANO5, ANO9) changes state to Phosphatidylserine.
* CALR/102398705 [CALR]/102399346 [CALR] binds LRP1 and C1QA/C1QB/C1QC.
* C1QA/C1QB/C1QC binds LRP1 and SCARF1.
* LRP1 binds GULP1.
* SCARF1 binds GULP1.
* CD47 binds SIRPA/102396916 [SIRPA_B1_G].
* SIRPA/102396916 [SIRPA_B1_G] activates PTPN6, PTPN11/102401129 [PTPN11], SIGLEC10 and PECAM1.
* SIGLEC10 activates PTPN6 and PTPN11/102401129 [PTPN11].
* PECAM1 activates PTPN6.
* CD24 binds SIGLEC10.
* PECAM1 binds PECAM1.
* ADAM17/ADAM10/ADAM9 inhibits MERTK.
* MEGF11/MEGF10 binds C1QA/C1QB/C1QC and GULP1.
* RAB5A/RAB5B/RAB5C binds TGFBRAP1 group (TGFBRAP1, VPS8, VPS11, VPS16, VPS18, VPS33A).
* S-Adenosyl-L-methionine activates DNMT3A.
* DNMT3A indirectly inhibits DUSP2 group (DUSP2, DUSP16, DUSP8, DUSP7, DUSP5, DUSP4).
* DUSP2 group inhibits MAPK1/MAPK3.
* NAD+ activates SIRT1.
* SIRT1 activates PBX1.
* PBX1 induces expression of IL10.
* SLC66A1 changes state to L-Arginine.
* VPS11 group (VPS11, VPS16, VPS18, VPS33A, VPS39, VPS41) binds RAB7A/RAB7B/102402085 [RAB7A].
* LIPA activates NR1H2 and PPARD.
* NR1H2 induces expression of ALOX15, ABCA1 and TGFB1.
* PLA2G15 activates PPARD.

## Genes
* 102404930: ubiquinol-cytochrome c reductase iron-sulfur subunit [K00411; EC 7.1.1.8]
* ALOX15 (102397311): arachidonate 15-lipoxygenase [K00460; EC 1.13.11.33]
* ALOX5 (102400249): arachidonate 5-lipoxygenase [K00461; EC 1.13.11.34]
* LIPA (102409621): lysosomal acid lipase/cholesteryl ester hydrolase isoform X1 [K01052; EC 3.1.1.13]
* CASP1 (102395839): caspase-1 [K01370; EC 3.4.22.36]
* ARG2 (102406467): arginase-2, mitochondrial [K01476; EC 3.5.3.1]
* ARG1 (102411372): arginase-1 [K01476; EC 3.5.3.1]
* 102400836: ornithine decarboxylase [K01581; EC 4.1.1.17]
* 102401599: ornithine decarboxylase [K01581; EC 4.1.1.17]
* ODC1 (102415533): ornithine decarboxylase [K01581; EC 4.1.1.17]
* CASP3 (102415768): caspase-3 [K02187; EC 3.4.22.56]
* PANX1 (102412955): pannexin-1 [K03443]
* PROS1 (102392114): vitamin K-dependent protein S [K03908]
* C1QA (102404539): complement C1q subcomponent subunit A [K03986]
* C1QB (102405769): complement C1q subcomponent subunit B [K03987]
* C1QC (102404864): complement C1q subcomponent subunit C isoform X1 [K03988]
* CX3CR1 (102393859): CX3C chemokine receptor 1 isoform X4 [K04192]
* PTGER2 (102411238): prostaglandin E2 receptor EP2 subtype [K04259]
* PTGER4 (102405821): prostaglandin E2 receptor EP4 subtype [K04261]
* P2RY2 (102411867): P2Y purinoceptor 2 [K04269]
* P2RY6 (102410860): P2Y purinoceptor 6 [K04272]
* S1PR1 (102409030): sphingosine 1-phosphate receptor 1 [K04288]
* P2RY12 (102409448): P2Y purinoceptor 12 [K04298]
* MAP2K1 (102396842): dual specificity mitogen-activated protein kinase kinase 1 isoform X1 [K04368; EC 2.7.12.2]
* MAP2K2 (102401744): dual specificity mitogen-activated protein kinase kinase 2 isoform X1 [K04369; EC 2.7.12.2]
* MAPK1 (102396206): mitogen-activated protein kinase 1 isoform X1 [K04371; EC 2.7.11.24]
* MAPK3 (102403296): mitogen-activated protein kinase 3 [K04371; EC 2.7.11.24]
* RAC1 (102392559): ras-related C3 botulinum toxin substrate 1 isoform X1 [K04392]
* CASP7 (102397231): caspase-7 [K04397; EC 3.4.22.60]
* CRKL (102389483): crk-like protein [K04438]
* CRK (102397411): adapter molecule crk isoform X1 [K04438]
* MAPK14 (102397149): mitogen-activated protein kinase 14 isoform X4 [K04441; EC 2.7.11.24]
* MAPK13 (102397694): mitogen-activated protein kinase 13 isoform X1 [K04441; EC 2.7.11.24]
* MAPK12 (102409665): mitogen-activated protein kinase 12 isoform X3 [K04441; EC 2.7.11.24]
* MAPKAPK2 (102401914): MAP kinase-activated protein kinase 2 [K04443; EC 2.7.11.1]
* NFATC1 (102413480): nuclear factor of activated T-cells, cytoplasmic 1 isoform X3 [K04446]
* JAK2 (102412645): tyrosine-protein kinase JAK2 isoform X1 [K04447; EC 2.7.10.2]
* DUSP2 (102399462): dual specificity protein phosphatase 2 [K04459; EC 3.1.3.16, 3.1.3.48]
* DUSP16 (102402772): dual specificity protein phosphatase 16 [K04459; EC 3.1.3.16, 3.1.3.48]
* DUSP8 (102409801): dual specificity protein phosphatase 8 isoform X1 [K04459; EC 3.1.3.16, 3.1.3.48]
* DUSP7 (102410328): dual specificity protein phosphatase 7 [K04459; EC 3.1.3.16, 3.1.3.48]
* DUSP5 (102411199): dual specificity protein phosphatase 5 isoform X2 [K04459; EC 3.1.3.16, 3.1.3.48]
* DUSP4 (123465389): dual specificity protein phosphatase 4 isoform X1 [K04459; EC 3.1.3.16, 3.1.3.48]
* PPARD (102390490): peroxisome proliferator-activated receptor delta isoform X1 [K04504]
* CAMK2G (102389415): calcium/calmodulin-dependent protein kinase type II subunit gamma isoform X19 [K04515; EC 2.7.11.17]
* CAMK2B (102396037): calcium/calmodulin-dependent protein kinase type II subunit beta isoform X1 [K04515; EC 2.7.11.17]
* CAMK2A (102397549): calcium/calmodulin-dependent protein kinase type II subunit alpha isoform X1 [K04515; EC 2.7.11.17]
* CAMK2D (102416446): calcium/calmodulin-dependent protein kinase type II subunit delta isoform X7 [K04515; EC 2.7.11.17]
* LRP1 (102397301): low-density lipoprotein receptor-related protein 1 (alpha-2-macroglobulin receptor) [K04550]
* ADGRB1 (102399045): adhesion G protein-coupled receptor B1 [K04596]
* SPHK1 (102411106): sphingosine kinase [K04718; EC 2.7.1.91]
* SPHK2 (102412075): sphingosine kinase [K04718; EC 2.7.1.91]
* EPOR (102412286): erythropoietin receptor [K05079]
* AXL (102415758): tyrosine-protein kinase receptor UFO isoform X2 [K05115; EC 2.7.10.1]
* TYRO3 (102401983): tyrosine-protein kinase receptor TYRO3 [K05116; EC 2.7.10.1]
* MERTK (102396824): tyrosine-protein kinase Mer isoform X1 [K05117; EC 2.7.10.1]
* EPO (102397778): erythropoietin [K05437]
* IL10 (102400790): interleukin-10 precursor [K05443]
* GAS6 (102403859): growth arrest-specific 6 [K05464]
* CX3CL1 (102392529): fractalkine [K05508]
* ABCA1 (102400056): phospholipid-transporting ATPase ABCA1 isoform X1 [K05641]
* PTPN6 (102390574): tyrosine-protein phosphatase non-receptor type 6 isoform X3 [K05697; EC 3.1.3.48]
* PTK2 (102389136): focal adhesion kinase 1 isoform X16 [K05725; EC 2.7.10.2]
* BCAR1 (102391781): breast cancer anti-estrogen resistance protein 1 isoform X4 [K05726]
* ATP2A3 (102398267): sarcoplasmic/endoplasmic reticulum calcium ATPase 3 isoform X1 [K05853; EC 7.2.2.10]
* ATP2A1 (102414062): sarcoplasmic/endoplasmic reticulum calcium ATPase 1 isoform X1 [K05853; EC 7.2.2.10]
* ATP2A2 (102415069): sarcoplasmic/endoplasmic reticulum calcium ATPase 2 [K05853; EC 7.2.2.10]
* CREB1 (102401906): cyclic AMP-responsive element-binding protein 1 isoform X1 [K05870]
* ADAM17 (102393245): disintegrin and metalloproteinase domain-containing protein 17 isoform X1 [K06059; EC 3.4.24.86]
* PLA2G15 (102408133): phospholipase A2 group XV isoform X1 [K06129; EC 3.1.1.5]
* CD36 (102392583): platelet glycoprotein 4 isoform X1 [K06259]
* 102394843: platelet glycoprotein 4 [K06259]
* CD47 (102415328): leukocyte surface antigen CD47 [K06266]
* CD24 (112587485): CD24 antigen [K06469]
* PECAM1 (102415626): platelet endothelial cell adhesion molecule isoform X1 [K06471]
* ITGAV (102406315): integrin alpha-V isoform X2 [K06487]
* ITGB3 (102391335): integrin beta-3 isoform X1 [K06493]
* BSG (102406675): basigin [K06535]
* 102396916: signal-regulatory protein alpha/beta1/gamma [K06551]
* SIRPA (102405768): signal-regulatory protein alpha/beta1/gamma [K06551]
* ITGB5 (102398687): integrin beta-5 [K06588]
* ADAM10 (102390753): disintegrin and metalloproteinase domain-containing protein 10 [K06704; EC 3.4.24.81]
* SIGLEC10 (102401981): sialic acid binding Ig-like lectin 10 [K06749]
* ADAM9 (102409281): disintegrin and metalloproteinase domain-containing protein 9 [K06834; EC 3.4.24.-]
* 102401129: tyrosine-protein phosphatase non-receptor type 11 isoform X3 [K07293; EC 3.1.3.48]
* PTPN11 (102405817): tyrosine-protein phosphatase non-receptor type 11 isoform X1 [K07293; EC 3.1.3.48]
* SLC2A1 (102392377): solute carrier family 2, facilitated glucose transporter member 1 isoform X1 [K07299]
* RAB14 (102402669): ras-related protein Rab-14 isoform X2 [K07881]
* RAB5A (102409692): ras-related protein Rab-5A [K07887]
* RAB5B (102397928): ras-related protein Rab-5B [K07888]
* RAB5C (102389317): ras-related protein Rab-5C [K07889]
* RAB7A (102392196): ras-related protein Rab-7a [K07897; EC 3.6.5.2]
* 102402085: ras-related protein Rab-7A-like [K07897; EC 3.6.5.2]
* RAB7B (102392361): ras-related protein Rab-7b isoform X2 [K07898]
* RAB17 (102395343): Ras-related protein Rab-17 [K07909]
* 102398705: calreticulin [K08057]
* 102399346: calreticulin [K08057]
* CALR (102413610): calreticulin [K08057]
* 102405458: monocarboxylate transporter 1 isoform X1 [K08179]
* SLC16A1 (102406116): monocarboxylate transporter 1 [K08179]
* HIF1A (102392717): hypoxia-inducible factor 1-alpha isoform X2 [K08268]
* GPR132 (102415588): G protein-coupled receptor 132 [K08426]
* RXRA (102404333): retinoic acid receptor RXR-alpha isoform X1 [K08524]
* NR1H2 (102413588): oxysterols receptor LXR-beta [K08535]
* CPT1A (102399372): carnitine O-palmitoyltransferase 1, liver isoform [K08765; EC 2.3.1.21]
* ARNT (102407029): aryl hydrocarbon receptor nuclear translocator isoform X2 [K09097]
* PBX1 (102389977): pre-B-cell leukemia transcription factor 1 isoform X2 [K09355]
* CEBPB (102401454): CCAAT/enhancer-binding protein beta [K10048]
* CH25H (102409279): cholesterol 25-hydroxylase [K10223; EC 1.14.99.38]
* SIRT1 (102409911): NAD-dependent protein deacetylase sirtuin-1 isoform X1 [K11411; EC 2.3.1.286]
* PTGS2 (102416528): prostaglandin G/H synthase 2 [K11987; EC 1.14.99.1]
* ELMO1 (102389306): engulfment and cell motility protein 1 isoform X1 [K12366]
* SGK1 (102405402): serine/threonine-protein kinase Sgk1 isoform X1 [K13302; EC 2.7.11.1]
* TGFB1 (102413660): transforming growth factor beta-1 proprotein isoform X2 [K13375]
* DOCK1 (102412285): dedicator of cytokinesis protein 1 isoform X1 [K13708]
* ATP8A1 (102398473): phospholipid-transporting ATPase IA isoform X2 [K14802; EC 7.6.2.1]
* ATP8A2 (102411792): phospholipid-transporting ATPase IB isoform X1 [K14802; EC 7.6.2.1]
* 102412116: phospholipid-transporting ATPase IB [K14802; EC 7.6.2.1]
* THBS1 (102401160): thrombospondin-1 isoform X2 [K16857]
* MFGE8 (102400649): lactadherin precursor [K17253]
* NFATC2 (102396612): nuclear factor of activated T-cells, cytoplasmic 2 isoform X5 [K17332]
* NFATC3 (102390438): nuclear factor of activated T-cells, cytoplasmic 3 isoform X1 [K17333]
* NFATC4 (102404650): nuclear factor of activated T-cells, cytoplasmic 4 isoform X1 [K17334]
* DNMT3A (102411368): DNA (cytosine-5)-methyltransferase 3A isoform X1 [K17398; EC 2.1.1.37]
* STAB2 (102396869): stabilin-2 [K19013]
* STAB1 (102392360): stabilin-1 [K19020]
* ANO5 (102412499): anoctamin-5 [K19480]
* ANO3 (102398874): anoctamin-3 [K19498]
* ANO4 (102414033): anoctamin-4 [K19499]
* ANO6 (102398878): anoctamin-6 [K19500]
* ANO9 (102410993): anoctamin-9 [K19503]
* CPT1B (102390030): carnitine O-palmitoyltransferase 1, muscle isoform [K19523; EC 2.3.1.21]
* CPT1C (102394789): carnitine O-palmitoyltransferase 1, brain isoform [K19524; EC 2.3.1.21]
* AGER (102399460): advanced glycosylation end product-specific receptor isoform X4 [K19722]
* TGFBRAP1 (102410991): vacuolar protein sorting-associated protein 3 [K20177]
* VPS8 (102412592): vacuolar protein sorting-associated protein 8 [K20178]
* VPS11 (102389438): vacuolar protein sorting-associated protein 11 homolog isoform X2 [K20179]
* VPS16 (102406940): vacuolar protein sorting-associated protein 16 homolog isoform X1 [K20180]
* VPS18 (102409323): vacuolar protein sorting-associated protein 18 homolog [K20181]
* VPS33A (102406205): vacuolar protein sorting-associated protein 33A [K20182]
* VPS39 (102397012): vam6/Vps39-like protein isoform X1 [K20183]
* VPS41 (102398909): vacuolar protein sorting-associated protein 41 homolog isoform X1 [K20184]
* 112586847: hepatitis A virus cellular receptor 1 [K20413]
* 112586846: hepatitis A virus cellular receptor 2 isoform X1 [K20414]
* 112586848: hepatitis A virus cellular receptor 2 isoform X3 [K20414]
* GULP1 (102401894): PTB domain-containing engulfment adapter protein 1 [K23285]
* SLC66A1 (102406528): lysosomal amino acid transporter 1 homolog isoform X5 [K23678]
* MEGF11 (102394514): multiple epidermal growth factor-like domains protein 10/11 [K24068]
* MEGF10 (102408821): multiple epidermal growth factor-like domains protein 10/11 [K24068]
* SCARF1 (102407539): scavenger receptor class F member 1 [K24318]
* XKR7 (102412729): XK-related protein 4/6/7 [K26811]
* XKR6 (102414685): XK-related protein 4/6/7 [K26811]
* XKR4 (123329368): XK-related protein 4/6/7 [K26811]
* XKR8 (102412433): XK-related protein 8 [K26813]
* XKR9 (102392431): XK-related protein 9 [K26814]
* ATP11B (102399964): phospholipid-transporting ATPase [K26934; EC 7.6.2.1]
* ATP11A (102412781): phospholipid-transporting ATPase [K26934; EC 7.6.2.1]
* ATP11C (102414904): phospholipid-transporting ATPase [K26934; EC 7.6.2.1]
* CDC50B (102391855): cell cycle control protein 50 [K26935]
* 102394148: cell cycle control protein 50 [K26935]
* CDC50A (102396687): cell cycle control protein 50 [K26935]
* 102398120: T-cell immunoglobulin and mucin domain-containing protein 4 [K26936]

This pathway is Efferocytosis - Bubalus bubalis (water buffalo).
KEGG pathway bbub04148
Class: Cellular Processes > Transport and catabolism
